Protoheme biosynthesis in Shewanella baltica OS155

Class: Porphyrin-containing compound metabolism. Proteins placed by automatic annotation (unreviewed entries).

Sub-pathway: protoheme from protoporphyrin-IX
Step 1 of 1: protoporphyrin ferrochelatase (EC 4.98.1.1); coproporphyrin ferrochelatase (EC 4.99.1.9). Genes: hemH (Sbal_2545, A3D5M5), hemH (Sbal_3021, A3D6Z0)
  heme b + 2 H(+) = protoporphyrin IX + Fe(2+) [RHEA:22584]
  Fe-coproporphyrin III + 2 H(+) = coproporphyrin III + Fe(2+) [RHEA:49572]

Not placed at a step:
Other members. Genes: Sbal_4003 (A3D9Q7)
